Protein biosynthesis > organelle machinery > translation initiation > initiation factor (IF-2)
Hordeum vulgare, MapMan bin assignment (PLAZA 5.0)

Identifier: 17.7.3.3
Parent bin: Protein biosynthesis > organelle machinery > translation initiation

Genes assigned to this bin (2):
- Horvu_MOREX_7H01G365200
- Horvu_MOREX_1H01G497200
